Fatty acid reduction for biolumincescence in Vibrio sagamiensis NBRC 104589

Class: Lipid metabolism. Proteins placed by automatic annotation (unreviewed entries).

Member: long-chain-fatty-acyl-CoA reductase (EC 1.2.1.50). Genes: luxC (VSA01S_34300, A0A511QJ15)
  a long-chain fatty aldehyde + NADP(+) + CoA = a long-chain fatty acyl-CoA + NADPH + H(+) [RHEA:15437]
Other members. Genes: luxD (VSA01S_34290, A0A511QJE6)
